One subsystem of AGORA2 Parabacteroides distasonis ERR2230146, a genome-scale metabolic model of Parabacteroides distasonis ERR2230146, version 2.01: 6 reactions and 8 genes.
Reactions are grouped by the subsystem they have in other AGORA2 strains.

1. Glycolaldehyde dehydrogenase, EC 1.2.1.21
   glycolaldehyde + H2O + NAD+ <=> glycolate + 2 H+ + NADH  (cytoplasm)
   Genes: ERR2230146.contigs.RAST.CDS.4000
   MetaNetX MNXR2565

2. Glycolate dehydrogenase (NAD), EC 1.1.1.26
   glyoxylate + H+ + NADH => glycolate + NAD+  (cytoplasm)
   Genes: (ERR2230146.contigs.RAST.CDS.2270 or ERR2230146.contigs.RAST.CDS.3591) and (ERR2230146.contigs.RAST.CDS.2270 or ERR2230146.contigs.RAST.CDS.3591)
   MetaNetX MNXR2759

3. Glycolate Dehydrogenase (NADP), EC 1.1.1.79
   glyoxylate + H+ + NADPH => glycolate + NADP+  (cytoplasm)
   Genes: (ERR2230146.contigs.RAST.CDS.3591 or ERR2230146.contigs.RAST.CDS.2270) and (ERR2230146.contigs.RAST.CDS.2270 or ERR2230146.contigs.RAST.CDS.3591)
   Rhea 10995; KEGG R00465; MetaNetX MNXR100332

4. hydroxypyruvate isomerase, EC 5.3.1.22
   3-hydroxypyruvate <=> 2-Hydroxy-3-oxopropanoate  (cytoplasm)
   Genes: ERR2230146.contigs.RAST.CDS.122
   MetaNetX MNXR3014

5. lacaldehyde reductase (S-propane-1,2-diol forming), EC 1.1.1.77
   H+ + (S)-lactaldehyde + NADH <=> (S)-propane-1,2-diol + NAD+  (cytoplasm)
   Rhea 15936; KEGG R02258; MetaNetX MNXR95714

6. Phosphoglycolate Phosphatase, EC 3.1.3.18
   2-phosphonatoglycolate(3-) + H2O => glycolate + phosphate  (cytoplasm)
   Genes: ERR2230146.contigs.RAST.CDS.2739 or ERR2230146.contigs.RAST.CDS.2042 or ERR2230146.contigs.RAST.CDS.481 or ERR2230146.contigs.RAST.CDS.2723
   MetaNetX MNXR4193

Subsystem: Glyoxylate and dicarboxylate metabolism